Central Metabolism in Paeniglutamicibacter antarcticus W2
Subsystem of EMBL GEMs Paeniglutamicibacter antarcticus W2, a genome-scale metabolic model of Paeniglutamicibacter antarcticus W2. It holds 4 reactions and 6 genes.
The model file names no subsystems; reactions are grouped by the subsystem or pathway that their identifiers have in BiGG, VMH, KEGG or MetaCyc, so a group may be only a fragment of its pathway.

- FAD + Glycerol 3-phosphate -> Dihydroxyacetone phosphate + FADH2 in the cytosol. Glycerol-3-phosphate dehydrogenase (FAD) (EC 1.1.99.5), encoded by WP_084382282.1.
- Butanoyl-CoA <-> Isobutyryl-CoA in the cytosol. Isobutyryl-CoA mutase (EC 5.4.99.13), no gene assigned.
- Myo-Inositol + NAD+ -> H+ + NADH + 2-Inosose in the cytosol. Inositol 2-dehydrogenase (EC 1.1.1.18), encoded by WP_068736786.1.
- Acetoacetate + Succinyl-CoA -> Acetoacetyl-CoA + Succinate in the cytosol. 3-oxoacid CoA-transferase (Succinyl-CoA: acetoacetate) (EC 2.8.3.5), encoded by WP_068732670.1 or WP_068732672.1 or (WP_068732657.1 and WP_068732659.1) or (WP_068732657.1 and WP_068732672.1) or (WP_068732670.1 and WP_068732672.1).

Genes: WP_084382282.1, WP_068736786.1, WP_068732670.1, WP_068732672.1, WP_068732657.1, WP_068732659.1